Organism: Saccharopolyspora aridisoli. Proteins placed by automatic annotation (unreviewed entries).

Sub-pathway: (S)-dihydroorotate from bicarbonate
Step 1 of 3: carbamoyl-phosphate synthase (glutamine-hydrolyzing) (EC 6.3.5.5); glutaminase (EC 3.5.1.2). Genes: carA (E1161_24640, A0A4R4UDT4)
  hydrogencarbonate + L-glutamine + 2 ATP + H2O = carbamoyl phosphate + L-glutamate + 2 ADP + phosphate + 2 H(+) [RHEA:18633]
  L-glutamine + H2O = L-glutamate + NH4(+) [RHEA:15889]
Step 1 of 3: carbamoyl-phosphate synthase (glutamine-hydrolyzing) (EC 6.3.5.5); carbamoyl-phosphate synthase (ammonia) (EC 6.3.4.16). Genes: carB (E1161_24645, A0A4R4U987)
  hydrogencarbonate + L-glutamine + 2 ATP + H2O = carbamoyl phosphate + L-glutamate + 2 ADP + phosphate + 2 H(+) [RHEA:18633]
  hydrogencarbonate + NH4(+) + 2 ATP = carbamoyl phosphate + 2 ADP + phosphate + 2 H(+) [RHEA:18029]
Step 2 of 3: aspartate carbamoyltransferase (EC 2.1.3.2). Genes: pyrB (E1161_24625, A0A4R4UIB8)
  carbamoyl phosphate + L-aspartate = N-carbamoyl-L-aspartate + phosphate + H(+) [RHEA:20013]
Step 3 of 3: dihydroorotase (EC 3.5.2.3). Genes: pyrC (E1161_24630, A0A4R4UGK2)
  (S)-dihydroorotate + H2O = N-carbamoyl-L-aspartate + H(+) [RHEA:24296]

Sub-pathway: UMP from orotate
Step 1 of 2: orotate phosphoribosyltransferase (EC 2.4.2.10). Genes: pyrE (E1161_09745, A0A4R4UXY8)
  orotidine 5'-phosphate + diphosphate = orotate + 5-phospho-alpha-D-ribose 1-diphosphate [RHEA:10380]
Step 2 of 2: orotidine-5'-phosphate decarboxylase (EC 4.1.1.23). Genes: pyrF (E1161_24650, A0A4R4U991)
  orotidine 5'-phosphate + H(+) = UMP + CO2 [RHEA:11596]

Not placed at a step:
Other members. Genes: E1161_11650 (A0A4V2Y7T1)

Pathway: UMP biosynthesis via de novo pathway (pyrimidine metabolism) in Saccharopolyspora aridisoli.
